Organism: Desulfitobacterium hafniense DCB-2. Proteins placed by automatic annotation (unreviewed entries).

Sub-pathway: CoA from (R)-pantothenate
Step 3 of 5: phosphopantothenoylcysteine decarboxylase (EC 4.1.1.36); phosphopantothenate--cysteine ligase (CTP) (EC 6.3.2.5). Genes: coaBC (Dhaf_3892, B8FSC0)
  N-[(R)-4-phosphopantothenoyl]-L-cysteine + H(+) = (R)-4'-phosphopantetheine + CO2 [RHEA:16793]
  (R)-4'-phosphopantothenate + L-cysteine + CTP = N-[(R)-4-phosphopantothenoyl]-L-cysteine + CMP + diphosphate + H(+) [RHEA:19397]
Step 5 of 5: dephospho-CoA kinase (EC 2.7.1.24). Genes: coaE (Dhaf_2472, B8FU86)
  3'-dephospho-CoA + ATP = ADP + CoA + H(+) [RHEA:18245]

Pathway: coenzyme A biosynthesis (cofactor biosynthesis) in Desulfitobacterium hafniense DCB-2.
